Organism: Coffea canephora
Source: MapMan bin assignment (PLAZA 5.0)

Genes assigned to this bin (1):
- Cc05_g05140

MapMan bin: Protein translocation > peroxisome > importomer translocation system > receptor monoubiquitination system > membrane anchor component Pex22
Identifier: 23.4.1.3.3
Parent bin: Protein translocation > peroxisome > importomer translocation system > receptor monoubiquitination system
